# Penicillin and cephalosporin biosynthesis - Nocardiopsis gilva
KEGG pathway ngv00311
Organism: Nocardiopsis gilva (Prokaryotes > Bacteria > Actinomycetota > Nocardiopsis)
Derived from the reference map by orthology, which does not show that the pathway is active here.
Class: Metabolism > Biosynthesis of other secondary metabolites

Penicillins (Penams) and cephalosporins (cephems) are beta-lactam antibiotics containing 6-aminopenicillanate (6-APA) and 7-aminocephalosporanate (7-ACA) nuclei, respectively. 6-APA and 7-ACA are key intermediates for a variety of semisynthetic penicillin and cephalosporin derivatives. Penicillins are produced only by fungi, while cephalosporins (including cephamycins) are produced by fungi and bacteria. Both antibiotics are synthesized from L-2-aminoadipate, L-cysteine and L-valine through a common pathway. It starts with the condensation of these three amino acids by the non-ribosomal peptide synthetase to form the tripeptide delta-(L-2-aminoadipyl)-L-cysteinyl-D-valine (ACV). The linear ACV tripeptide is then converted to bicyclic isopenicillin N by isopenicillin N synthase, in which the beta-lactam ring is formed. Isopenicillin N is the branch point of penicillin and cephalosporin pathways.

## Reactions
  Cephalosporin C => (7R)-7-(5-Carboxy-5-oxopentanoyl)aminocephalosporinate. Cephalosporin C + H2O + Oxygen <=> (7R)-7-(5-Carboxy-5-oxopentanoyl)aminocephalosporinate + Ammonia + Hydrogen peroxide (R07400, EC 1.4.3.3). Catalysed by D-amino-acid oxidase: CDO52_07155.
  Penicillin => 6-Aminopenicillanate. Penicillin + H2O <=> Carboxylate + 6-Aminopenicillanate (R02170, EC 3.5.1.11). Catalysed by penicillin G amidase: CDO52_10530.
  Penicillin => Penicilloic acid. Penicillin + H2O <=> Penicilloic acid (R06363, EC 3.5.2.6). Catalysed by beta-lactamase class A: CDO52_22165, CDO52_22175, CDO52_16785.
